Vesicle trafficking > exocytic trafficking > secretory vesicle trafficking
Punica granatum, MapMan bin assignment (PLAZA 5.0)

Identifier: 22.5.3
Parent bin: Vesicle trafficking > exocytic trafficking
Child terms with annotated genes: Vesicle trafficking > exocytic trafficking > secretory vesicle trafficking > membrane trafficking factor (GFS9) (2); Vesicle trafficking > exocytic trafficking > secretory vesicle trafficking > ECHIDNA-YIP trafficking complex (4)

Vesicle trafficking > exocytic trafficking > secretory vesicle trafficking > membrane trafficking factor (GFS9) (2):
- PGR004G2265
- PGR142G2741

Vesicle trafficking > exocytic trafficking > secretory vesicle trafficking > ECHIDNA-YIP trafficking complex (4):
- PGR031G0270
- PGR083G1465
- PGR083G2895
- PGR102G0922
